Organism: Leptotrichia wadei. Proteins placed by automatic annotation (unreviewed entries).

Sub-pathway: prephenate from chorismate
Step 1 of 1: chorismate mutase (EC 5.4.99.5); prephenate dehydratase (EC 4.2.1.51). Genes: HMPREF3180_00492 (A0A134AN06)
  chorismate = prephenate [RHEA:13897]
  prephenate + H(+) = 3-phenylpyruvate + CO2 + H2O [RHEA:21648]

Pathway: prephenate biosynthesis (metabolic intermediate biosynthesis) in Leptotrichia wadei.
